# CD74
Organism: Bos taurus

Ligands in cell-cell communication lists:
APP (Amyloid-beta precursor protein (Fragment)): listed by ConnectomeDB2025; inferred from the human pair; PMID 19849849, 39351084
MIF (Macrophage migration inhibitory factor): listed by ConnectomeDB2025; inferred from the human pair; PMID 12782713, 26039541
TIMP1 (Metalloproteinase inhibitor 1): listed by ConnectomeDB2025; inferred from the human pair; PMID 34391782